One subsystem of EMBL GEMs Saccharomonospora paurometabolica YIM 90007, a genome-scale metabolic model of Saccharomonospora paurometabolica YIM 90007: 7 reactions and 6 genes.
The model file names no subsystems; reactions are grouped by the subsystem or pathway that their identifiers have in BiGG, VMH, KEGG or MetaCyc, so a group may be only a fragment of its pathway.

- Allantoin + H2O → Allantoate + H+ in the cytosol. Allantoinase (EC 3.5.2.5), encoded by WP_007023655.1.
- Cyanate + 3 H+ + Bicarbonate → 2 CO2 + Ammonium in the cytosol. Cyanate aminohydrolase (EC 4.2.1.104), encoded by WP_007025421.1.
- CO2 + 5,10-Methylenetetrahydrofolate + NADH + Ammonium → Glycine + NAD+ + 5,6,7,8-Tetrahydrofolate in the cytosol. GLYCL 2 (EC 2.1.2.10), encoded by WP_007024566.1.
- CO2 + H2O ⇌ Carbonic acid in the cytosol. Carboxylic acid dissociation, encoded by WP_007027299.1.
- NADH + 2 Nitric oxide + 2 O2 → H+ + NAD+ + 2 Nitrate in the cytosol. Nitric oxide dioxygenase (EC 1.14.12.17), encoded by WP_007024945.1 or WP_028662712.1.
- NADPH + 2 Nitric oxide + 2 O2 → H+ + NADP+ + 2 Nitrate in the cytosol. Nitric oxide dioxygenase (EC 1.14.12.17), encoded by WP_007024945.1 or WP_028662712.1.
- 2 H+ + H2O + (-)-Ureidoglycolate → CO2 + Glyoxylate + 2 Ammonium in the cytosol. Ureidoglycolate hydrolase (EC 3.5.3.19), no gene assigned.

Subsystem: Nitrogen metabolism